N(7)-methylguanine-tRNA biosynthesis in Paenibacillus albicereus

Class: tRNA modification. Proteins placed by automatic annotation (unreviewed entries).

Member: tRNA (guanine(46)-N(7))-methyltransferase (EC 2.1.1.33). Genes: trmB (HGI30_06870, A0A6H2GV66)
  guanosine(46) in tRNA + S-adenosyl-L-methionine = N(7)-methylguanosine(46) in tRNA + S-adenosyl-L-homocysteine [RHEA:42708]
